L-proline biosynthesis in Micromonospora jinlongensis

Class: Amino-acid biosynthesis. Proteins placed by automatic annotation (unreviewed entries).

Sub-pathway: L-glutamate 5-semialdehyde from L-glutamate
Step 1 of 2: glutamate 5-kinase (EC 2.7.2.11). Genes: proB (HNR22_003255, A0A7Z0BDP2)
  L-glutamate + ATP = L-glutamyl 5-phosphate + ADP [RHEA:14877]
Step 2 of 2: glutamate-5-semialdehyde dehydrogenase (EC 1.2.1.41). Genes: proA (HNR22_003256, A0A7Z0BFW9)
  L-glutamate 5-semialdehyde + phosphate + NADP(+) = L-glutamyl 5-phosphate + NADPH + H(+) [RHEA:19541]

Sub-pathway: L-proline from L-glutamate 5-semialdehyde
Step 1 of 1: pyrroline-5-carboxylate reductase (EC 1.5.1.2). Genes: proC (HNR22_002177, A0A7Y9X1X0)
  L-proline + NAD(+) = (S)-1-pyrroline-5-carboxylate + NADH + 2 H(+) [RHEA:14105]
  L-proline + NADP(+) = (S)-1-pyrroline-5-carboxylate + NADPH + 2 H(+) [RHEA:14109]

Not placed at a step:
Other members. Genes: HNR22_002872 (A0A7Y9X2J8)
